MapMan bin: RNA processing > mRNA silencing > miRNA pathway > pri-miRNA-DCL1 association factor (DAWDLE)
Species: Quercus lobata
Database: MapMan bin assignment (PLAZA 5.0)
Identifier: 16.9.2.2
Parent bin: RNA processing > mRNA silencing > miRNA pathway

Genes assigned to this bin (4):
- QL03p062207
- QL03p062820
- QL06p002269
- QL08p012200
